5-methoxycarbonylmethyl-2-thiouridine-tRNA biosynthesis in Plasmodium ovale

Class: tRNA modification. Proteins placed by automatic annotation (unreviewed entries).

Other members. Genes: URM1 (POCGH01_09044600, A0A1D3TID8), NCS6 (POCGH01_11044300, A0A1D3TJK4)
